# Proximal tubule bicarbonate reclamation - Lutra lutra (Eurasian river otter)
KEGG pathway llv04964
Organism: Lutra lutra (Eurasian river otter) (Eukaryotes > Animals > Mammals > Carnivora)
Projected from a reference pathway through KEGG orthologs, so not all of it need apply to this organism.
Class: Organismal Systems > Excretory system

Genes
- 125097990: malate dehydrogenase, cytoplasmic-like [K00025; EC 1.1.1.37]
- MDH1 (125108491): malate dehydrogenase, cytoplasmic [K00025; EC 1.1.1.37]
- GLUD1 (125085279): glutamate dehydrogenase 1, mitochondrial [K00261; EC 1.4.1.3]
- 125087380: glutamate dehydrogenase 1, mitochondrial-like [K00261; EC 1.4.1.3]
- GLS (125094911): glutaminase kidney isoform, mitochondrial isoform X1 [K01425; EC 3.5.1.2]
- GLS2 (125107188): glutaminase liver isoform, mitochondrial isoform X1 [K01425; EC 3.5.1.2]
- 125085919: sodium/potassium-transporting ATPase subunit alpha-2 isoform X1 [K01539; EC 7.2.2.13]
- 125086256: sodium/potassium-transporting ATPase subunit alpha-4 isoform X1 [K01539; EC 7.2.2.13]
- ATP1A3 (125089713): sodium/potassium-transporting ATPase subunit alpha-3 [K01539; EC 7.2.2.13]
- ATP1A1 (125097511): sodium/potassium-transporting ATPase subunit alpha-1 [K01539; EC 7.2.2.13]
- ATP1B1 (125085446): sodium/potassium-transporting ATPase subunit beta-1 [K01540]
- ATP1B2 (125087038): sodium/potassium-transporting ATPase subunit beta-2 [K01540]
- ATP1B4 (125092004): protein ATP1B4 isoform X1 [K01540]
- ATP1B3 (125098204): sodium/potassium-transporting ATPase subunit beta-3-like [K01540]
- PCK2 (125104311): phosphoenolpyruvate carboxykinase [GTP], mitochondrial isoform X1 [K01596; EC 4.1.1.32]
- PCK1 (125109569): phosphoenolpyruvate carboxykinase, cytosolic [GTP] [K01596; EC 4.1.1.32]
- AQP1 (125080569): aquaporin-1 [K09864]
- SLC9A3 (125100209): sodium/hydrogen exchanger 3 isoform X1 [K12040]
- SLC4A4 (125093804): electrogenic sodium bicarbonate cotransporter 1 isoform X1 [K13575]
- SLC38A3 (125079804): sodium-coupled neutral amino acid transporter 3 [K13576]
- SLC25A10 (125087908): mitochondrial dicarboxylate carrier isoform X1 [K13577]
- CA2 (125098721): carbonic anhydrase 2 isoform X1 [K18245; EC 4.2.1.1]
- CA4 (125086765): carbonic anhydrase 4-like [K18246; EC 4.2.1.1]
